L-leucine degradation in Vespula vulgaris

Class: Amino-acid degradation. Proteins placed by automatic annotation (unreviewed entries).

Sub-pathway: (S)-3-hydroxy-3-methylglutaryl-CoA from 3-isovaleryl-CoA
Step 1 of 3: isovaleryl-CoA dehydrogenase (EC 1.3.8.4); short-chain acyl-CoA dehydrogenase (EC 1.3.8.1). Genes: HZH66_005594 (A0A834N872)
  3-methylbutanoyl-CoA + oxidized [electron-transfer flavoprotein] + H(+) = 3-methylbut-2-enoyl-CoA + reduced [electron-transfer flavoprotein] [RHEA:12276]
  pentanoyl-CoA + oxidized [electron-transfer flavoprotein] + H(+) = (2E)-pentenoyl-CoA + reduced [electron-transfer flavoprotein] [RHEA:43456]
  hexanoyl-CoA + oxidized [electron-transfer flavoprotein] + H(+) = (2E)-hexenoyl-CoA + reduced [electron-transfer flavoprotein] [RHEA:43464]
  butanoyl-CoA + oxidized [electron-transfer flavoprotein] + H(+) = (2E)-butenoyl-CoA + reduced [electron-transfer flavoprotein] [RHEA:24004]
Step 2 of 3: methylcrotonoyl-CoA carboxylase (EC 6.4.1.4). Genes: HZH66_009249 (A0A834N0R2)
  3-methylbut-2-enoyl-CoA + hydrogencarbonate + ATP = 3-methyl-(2E)-glutaconyl-CoA + ADP + phosphate + H(+) [RHEA:13589]
